FMN biosynthesis in Zavarzinia compransoris

Class: Cofactor biosynthesis. Proteins placed by automatic annotation (unreviewed entries).

Sub-pathway: FMN from riboflavin (ATP route)
Step 1 of 1: riboflavin kinase (EC 2.7.1.26); FAD synthase (EC 2.7.7.2). Genes: DKG75_03020 (A0A317E9J0)
  riboflavin + ATP = FMN + ADP + H(+) [RHEA:14357]
  FMN + ATP + H(+) = FAD + diphosphate [RHEA:17237]
